MapMan bin: Photosynthesis > photophosphorylation > cytochrome b6/f complex > apocytochrome b component PetB
Species: Brassica rapa
Database: MapMan bin assignment (PLAZA 5.0)
Identifier: 1.1.2.2
Parent bin: Photosynthesis > photophosphorylation > cytochrome b6/f complex

Genes assigned to this bin (4):
- BraA06t25381Z
- BraA08t32979Z
- BraSC59t46575Z
- BraSC58t46437Z
